LPS lipid A biosynthesis in Bifidobacterium hapali

Class: Bacterial outer membrane biogenesis. Proteins placed by automatic annotation (unreviewed entries).

Member: glucosamine-1-phosphate N-acetyltransferase (EC 2.3.1.157); UDP-N-acetylglucosamine diphosphorylase (EC 2.7.7.23). Genes: glmU (BHAP_2001, A0A261FUV6)
  alpha-D-glucosamine 1-phosphate + acetyl-CoA = N-acetyl-alpha-D-glucosamine 1-phosphate + CoA + H(+) [RHEA:13725]
  N-acetyl-alpha-D-glucosamine 1-phosphate + UTP + H(+) = UDP-N-acetyl-alpha-D-glucosamine + diphosphate [RHEA:13509]
